Lipoprotein biosynthesis (diacylglyceryl transfer) in Tessaracoccus oleiagri

Class: Protein modification. Proteins placed by automatic annotation (unreviewed entries).

Member: phosphatidylglycerol--prolipoprotein diacylglyceryl transferase (EC 2.5.1.145). Genes: lgt (SAMN04488242_0307, A0A1G9HGW3), lgt (SAMN04488242_0708, A0A1G9I438)
  L-cysteinyl-[prolipoprotein] + a 1,2-diacyl-sn-glycero-3-phospho-(1'-sn-glycerol) = an S-1,2-diacyl-sn-glyceryl-L-cysteinyl-[prolipoprotein] + sn-glycerol 1-phosphate + H(+) [RHEA:56712]
